One subsystem of EMBL GEMs Alkalispirochaeta americana ASpG1, a genome-scale metabolic model of Alkalispirochaeta americana ASpG1: 104 reactions and 58 genes.
The model file names no subsystems; reactions are grouped by the subsystem or pathway that their identifiers have in BiGG, VMH, KEGG or MetaCyc, so a group may be only a fragment of its pathway.

1. 2',3'-cyclic-nucleotide phosphodiesterase (UMP) (periplasm), EC 3.1.4.16
   2',3'-Cyclic UMP + H2O -> 3'-UMP + H+  (periplasm)
   Genes: WP_076487503.1

2. 3'-nucleotidase (UMP) (periplasm), EC 3.1.3.6
   3'-UMP + H2O -> Phosphate + Uridine  (periplasm)
   Genes: WP_076487503.1

3. 2',3'-cyclic-nucleotide phosphodiesterase (CMP) (periplasm), EC 3.1.4.16
   2',3'-Cyclic CMP + H2O -> 3'-cmp + H+  (periplasm)
   Genes: WP_076487503.1

4. 3'-nucleotidase (CMP) (periplasm), EC 3.1.3.6
   3'-cmp + H2O -> Cytidine + Phosphate  (periplasm)
   Genes: WP_076487503.1

5. 2',3'-cyclic-nucleotide phosphodiesterase (AMP) (periplasm), EC 3.1.4.16
   2',3'-Cyclic AMP + H2O -> 3'-AMP + H+  (periplasm)
   Genes: WP_076487503.1

6. 3'-nucleotidase (AMP) (periplasm), EC 3.1.3.6
   3'-AMP + H2O -> Adenosine + Phosphate  (periplasm)
   Genes: WP_076487503.1

7. 2',3'-cyclic-nucleotide phosphodiesterase (GMP) (periplasm), EC 3.1.4.16
   2',3'-Cyclic GMP + H2O -> 3'-GMP + H+  (periplasm)
   Genes: WP_076487503.1

8. 3'-nucleotidase (GMP) (periplasm), EC 3.1.3.6
   3'-GMP + H2O -> Guanosine + Phosphate  (periplasm)
   Genes: WP_076487503.1

9. Adenylate kinase, EC 2.7.4.3
   AMP + ATP <-> 2 ADP  (cytosol)
   Genes: WP_076489722.1

10. Adentylate kinase (GTP), EC 2.7.4.4
   AMP + GTP <-> ADP + GDP  (cytosol)
   Genes: WP_076489722.1

11. Adenylate cyclase, EC 4.6.1.1
   ATP -> CAMP + Diphosphate  (cytosol)
   Genes: WP_076489009.1 or WP_083943710.1 or WP_083943921.1

12. 3',5'-cyclic-nucleotide phosphodiesterase, EC 3.1.4.53
   CAMP + H2O -> AMP + H+  (cytosol)
   Genes: WP_076488933.1 or WP_083943665.1

13. ATP amine hydrolysis (spontaneous), EC 3.5.4.18
   ATP + H+ + H2O -> ITP + Ammonium  (cytosol)
   Genes: none (spontaneous)

14. Adentylate kinase (ITP)
   AMP + ITP <-> ADP + IDP  (cytosol)
   Genes: WP_076489722.1

15. Nucleoside-triphosphatase (ITP), EC 3.6.1.5
   H2O + ITP -> H+ + IDP + Phosphate  (cytosol)
   Genes: WP_076489685.1

16. Nucleoside triphosphate pyrophosphorylase (itp), EC 3.6.1.8
   H2O + ITP -> H+ + IMP + Diphosphate  (cytosol)
   Genes: WP_076487568.1

17. 5'-nucleotidase (IMP), EC 3.1.3.5
   H2O + IMP -> Inosine + Phosphate  (cytosol)
   Genes: WP_076488804.1 or WP_076489552.1

18. Purine-nucleoside phosphorylase (Inosine), EC 2.4.2.15
   Inosine + Phosphate <-> Hypoxanthine + Alpha-D-Ribose 1-phosphate  (cytosol)
   Genes: WP_076488060.1 or WP_076488755.1

19. Hypoxanthine dehydrogenase, EC 1.17.1.4
   H2O + Hypoxanthine + NAD+ -> H+ + NADH + Xanthine  (cytosol)
   Genes: WP_083943864.1 or (WP_076488942.1 and WP_076488943.1 and WP_076488944.1)

20. Purine-nucleoside phosphorylase (Xanthosine), EC 2.4.2.1
   Phosphate + Xanthosine <-> Alpha-D-Ribose 1-phosphate + Xanthine  (cytosol)
   Genes: WP_076488060.1 or WP_076488755.1

21. Purine-nucleoside phosphorylase (Adenosine), EC 2.4.2.1
   Adenosine + Phosphate <-> Adenine + Alpha-D-Ribose 1-phosphate  (cytosol)
   Genes: WP_076488060.1 or WP_076488755.1

22. Adenine phosphoribosyltransferase, EC 2.4.2.8
   Adenine + 5-Phospho-alpha-D-ribose 1-diphosphate -> AMP + Diphosphate  (cytosol)
   Genes: WP_076487947.1

23. Purine-nucleoside phosphorylase (Deoxyadenosine), EC 2.4.2.1
   Deoxyadenosine + Phosphate <-> 2-Deoxy-D-ribose 1-phosphate + Adenine  (cytosol)
   Genes: WP_076488060.1 or WP_076488755.1

24. Deoxyuridine phosphorylase, EC 2.4.2.4
   Deoxyuridine + Phosphate <-> 2-Deoxy-D-ribose 1-phosphate + Uracil  (cytosol)
   Genes: WP_076488751.1 or WP_076488755.1

25. Purine-nucleoside phosphorylase (Deoxyguanosine), EC 2.4.2.4
   Deoxyguanosine + Phosphate <-> 2-Deoxy-D-ribose 1-phosphate + Guanine  (cytosol)
   Genes: WP_076488060.1 or WP_076488755.1

26. Purine-nucleoside phosphorylase (Deoxyinosine), EC 2.4.2.4
   Deoxyinosine + Phosphate <-> 2-Deoxy-D-ribose 1-phosphate + Hypoxanthine  (cytosol)
   Genes: WP_076488060.1 or WP_076488755.1

27. Thymidine phosphorylase, EC 2.4.2.4
   Phosphate + Thymidine <-> 2-Deoxy-D-ribose 1-phosphate + Thymine  (cytosol)
   Genes: WP_076488751.1

28. Hypoxanthine phosphoribosyltransferase (Hypoxanthine), EC 2.4.2.8
   Hypoxanthine + 5-Phospho-alpha-D-ribose 1-diphosphate -> IMP + Diphosphate  (cytosol)
   Genes: WP_076487667.1 or WP_076489203.1

29. Guanine phosphoribosyltransferase, EC 2.4.2.8
   Guanine + 5-Phospho-alpha-D-ribose 1-diphosphate -> GMP + Diphosphate  (cytosol)
   Genes: WP_076487667.1 or WP_076487947.1 or WP_076489203.1

30. Guanylate kinase (GMP:ATP), EC 2.7.4.8
   ATP + GMP <-> ADP + GDP  (cytosol)
   Genes: WP_083943824.1

31. 5'-nucleotidase (GMP), EC 3.1.3.5
   GMP + H2O -> Guanosine + Phosphate  (cytosol)
   Genes: WP_076487503.1 or WP_076488804.1 or WP_076489552.1

32. Purine-nucleoside phosphorylase (Guanosine), EC 2.4.2.15
   Guanosine + Phosphate <-> Guanine + Alpha-D-Ribose 1-phosphate  (cytosol)
   Genes: WP_076488060.1 or WP_076488755.1

33. Dihydrouracil dehydrogenase (NAD), EC 1.3.1.1
   5,6-dihydrouracil + NAD+ <-> H+ + NADH + Uracil  (cytosol)

34. Uracil phosphoribosyltransferase, EC 2.4.2.9
   5-Phospho-alpha-D-ribose 1-diphosphate + Uracil -> Diphosphate + UMP  (cytosol)
   Genes: WP_076489720.1

35. 5'-nucleotidase (UMP), EC 3.1.3.5
   H2O + UMP -> Phosphate + Uridine  (cytosol)
   Genes: WP_076487503.1 or WP_076488804.1 or WP_076489552.1

36. Uridine kinase  ATPUridine, EC 2.7.1.48
   ATP + Uridine -> ADP + H+ + UMP  (cytosol)
   Genes: WP_076489281.1 or WP_076489558.1

37. UMP kinase, EC 2.7.4.4
   ATP + UMP <-> ADP + UDP  (cytosol)
   Genes: WP_076488358.1 or WP_076489275.1

38. Uridine kinase (GTP:Uridine), EC 2.7.1.48
   GTP + Uridine -> GDP + H+ + UMP  (cytosol)
   Genes: WP_076489281.1 or WP_076489558.1

39. Xanthine dehydrogenase, EC 1.17.1.4
   H2O + NAD+ + Xanthine -> H+ + NADH + Urate  (cytosol)
   Genes: WP_083943864.1 or (WP_076488942.1 and WP_076488943.1 and WP_076488944.1)

40. Xanthine phosphoribosyltransferase, EC 2.4.2.8
   5-Phospho-alpha-D-ribose 1-diphosphate + Xanthine -> Diphosphate + Xanthosine 5'-phosphate  (cytosol)
   Genes: WP_076487667.1

41. 5'-nucleotidase (XMP), EC 3.1.3.5
   H2O + Xanthosine 5'-phosphate -> Phosphate + Xanthosine  (cytosol)
   Genes: WP_076487503.1 or WP_076488804.1 or WP_076489552.1

42. Cytosine deaminase, EC 3.5.4.1
   Cytosine + H+ + H2O -> Ammonium + Uracil  (cytosol)
   Genes: WP_076489734.1

43. Cytidylate kinase (CMP), EC 2.7.4.25
   ATP + CMP <-> ADP + CDP  (cytosol)
   Genes: WP_076489275.1

44. Nucleoside-diphosphate kinase (ATP:CDP), EC 2.7.4.6
   ATP + CDP <-> ADP + CTP  (cytosol)
   Genes: WP_076488936.1 or WP_076489722.1

45. Nucleoside-triphosphatase (CTP), EC 3.6.1.5
   CTP + H2O -> CDP + H+ + Phosphate  (cytosol)
   Genes: WP_076489685.1

46. Ribonucleoside-diphosphate reductase (CDP), EC 1.17.4.1
   CDP + Reduced thioredoxin -> DCDP + H2O + Oxidized thioredoxin  (cytosol)
   Genes: WP_076488586.1 or WP_076489515.1

47. Cytidylate kinase (dCMP), EC 2.7.4.25
   ATP + DCMP <-> ADP + DCDP  (cytosol)
   Genes: WP_076489275.1

48. Nucleoside-diphosphate kinase (ATP:dCDP), EC 2.7.4.6
   ATP + DCDP <-> ADP + DCTP  (cytosol)
   Genes: WP_076488936.1 or WP_076489722.1

49. DCTP deaminase, EC 3.5.4.13
   DCTP + H+ + H2O -> DUTP + Ammonium  (cytosol)
   Genes: WP_076488235.1

50. DUTP diphosphatase, EC 3.6.1.23
   DUTP + H2O -> DUMP + H+ + Diphosphate  (cytosol)
   Genes: WP_076487715.1 or WP_083943653.1

51. 5'-nucleotidase (dUMP), EC 3.1.3.89
   DUMP + H2O -> Deoxyuridine + Phosphate  (cytosol)
   Genes: WP_076487503.1 or WP_076489552.1

52. Uridylate kinase (dUMP), EC 2.7.4.9
   ATP + DUMP <-> ADP + DUDP  (cytosol)
   Genes: WP_076487729.1 or WP_076488358.1

53. Nucleoside-diphosphate kinase (ATP:dUDP), EC 2.7.4.6
   ATP + DUDP <-> ADP + DUTP  (cytosol)
   Genes: WP_076488936.1 or WP_076489722.1

54. Nucleoside triphosphate pyrophosphorylase (dctp), EC 3.6.1.65
   DCTP + H2O -> DCMP + H+ + Diphosphate  (cytosol)
   Genes: WP_076488920.1 or WP_083943653.1

55. 5'-nucleotidase (dCMP), EC 3.1.3.89
   DCMP + H2O -> Deoxycytidine + Phosphate  (cytosol)
   Genes: WP_076487503.1 or WP_076489552.1

56. Deoxycytidine deaminase, EC 3.5.4.5
   Deoxycytidine + H+ + H2O -> Deoxyuridine + Ammonium  (cytosol)
   Genes: WP_076487554.1

57. Nucleoside triphosphate pyrophosphorylase (ctp), EC 3.6.1.8
   CTP + H2O -> CMP + H+ + Diphosphate  (cytosol)
   Genes: WP_076488920.1 or WP_083943653.1

58. Ribonucleoside triphosphate reductase  CTP, EC 1.17.4.2
   CTP + Reduced thioredoxin -> DCTP + H2O + Oxidized thioredoxin  (cytosol)
   Genes: WP_076487313.1

59. Ribonucleoside-triphosphate reductase (CTP) (flavodoxin)
   CTP + Flavodoxin (reduced) - obsolete -> DCTP + H2O + Flavodoxin (oxidized) - obsolete  (cytosol)

60. Ribonucleoside-triphosphate reductase (CTP) (flavodoxin)
   CTP + 2 Flavodoxin reduced + 2 H+ -> DCTP + 2 Flavodoxin semi oxidized + H2O  (cytosol)

61. Diguanylate cyclase
   2 GTP -> 2 Diphosphate + Cyclic diguanosine monophosphate  (cytosol)
   Genes: WP_076487285.1 or WP_076487316.1 or WP_076487321.1 or WP_076487589.1 or WP_076487991.1 or WP_076488208.1 or WP_076488211.1 or WP_076488813.1 or WP_076488930.1 or WP_076489016.1 or WP_076489090.1 or WP_076489234.1 or WP_076489652.1 or WP_083943854.1

62. GTP diphosphohydrolase, EC 3.6.1.5
   GTP + 2 H2O -> GMP + 2 H+ + 2 Phosphate  (cytosol)
   Genes: WP_076487613.1

63. GTP amine hydrolysis (spontaneous)
   GTP + H+ + H2O -> Ammonium + XTP  (cytosol)
   Genes: none (spontaneous)

64. Nucleoside triphosphate pyrophosphorylase (xtp), EC 3.6.1.66
   H2O + XTP -> H+ + Diphosphate + Xanthosine 5'-phosphate  (cytosol)
   Genes: WP_076487568.1

65. Guanylate cyclase, EC 4.6.1.2
   GTP -> 3',5'-Cyclic GMP + Diphosphate  (cytosol)
   Genes: WP_076489009.1 or WP_083943710.1

66. 3',5'-cyclic-nucleotide phosphodiesterase, EC 3.1.4.35
   3',5'-Cyclic GMP + H2O -> GMP + H+  (cytosol)
   Genes: WP_083943665.1

67. Linear diguanylate phosphodiesterase
   H2O + 5-Phosphoguanylyl(3->5)guanosine -> 2 GMP + H+  (cytosol)

68. Nucleoside-diphosphate kinase (ATP:GDP), EC 2.7.4.6
   ATP + GDP <-> ADP + GTP  (cytosol)
   Genes: WP_076488936.1 or WP_076489722.1

69. Nucleoside-diphosphate kinase (ATP:UDP), EC 2.7.4.6
   ATP + UDP <-> ADP + UTP  (cytosol)
   Genes: WP_076488936.1 or WP_076489722.1

70. Nucleoside triphosphate pyrophosphorylase (utp), EC 3.6.1.8
   H2O + UTP -> H+ + Diphosphate + UMP  (cytosol)
   Genes: WP_083943653.1

71. Ribonucleoside triphosphate reductase  UTP, EC 1.17.4.2
   Reduced thioredoxin + UTP -> DUTP + H2O + Oxidized thioredoxin  (cytosol)
   Genes: WP_076487313.1

72. Nicotinate-nucleotide adenylyltransferase, EC 2.7.7.18
   ATP + H+ + Nicotinate D-ribonucleotide <-> Deamino-NAD+ + Diphosphate  (cytosol)
   Genes: WP_076488259.1 or WP_076488920.1

73. 5'-nucleotidase (CMP), EC 3.1.3.91
   CMP + H2O -> Cytidine + Phosphate  (cytosol)
   Genes: WP_076487503.1 or WP_076488804.1 or WP_076489552.1

74. Cytidine deaminase, EC 3.5.4.5
   Cytidine + H+ + H2O -> Ammonium + Uridine  (cytosol)
   Genes: WP_076487554.1

75. ATP:cytidine 5'-phosphotransferase, EC 2.7.1.48
   ATP + Cytidine -> ADP + CMP + H+  (cytosol)
   Genes: WP_076489281.1

76. Cytidine kinase (GTP), EC 2.7.1.48
   Cytidine + GTP -> CMP + GDP + H+  (cytosol)
   Genes: WP_076489281.1 or WP_076489558.1

77. 5'-nucleotidase (AMP), EC 3.1.3.5
   AMP + H2O -> Adenosine + Phosphate  (cytosol)
   Genes: WP_076487503.1 or WP_076488804.1 or WP_076489552.1

78. Adenosine deaminase, EC 3.5.4.4
   Adenosine + H+ + H2O -> Inosine + Ammonium  (cytosol)
   Genes: WP_076487405.1 or WP_076488079.1

79. Adenosine kinase, EC 2.7.1.74
   Adenosine + ATP -> ADP + AMP + H+  (cytosol)
   Genes: WP_076489722.1

80. Nucleoside-triphosphatase (GTP), EC 3.6.5.6
   GTP + H2O -> GDP + H+ + Phosphate  (cytosol)
   Genes: WP_076489685.1

81. Nucleoside triphosphate pyrophosphorylase (gtp), EC 3.6.1.8
   GTP + H2O -> GMP + H+ + Diphosphate  (cytosol)
   Genes: WP_076489214.1 or WP_083943653.1

82. Nucleoside triphosphate pyrophosphorylase (atp), EC 3.6.1.8
   ATP + H2O -> AMP + H+ + Diphosphate  (cytosol)
   Genes: WP_083943653.1

83. Ribonucleoside-diphosphate reductase (ADP), EC 1.17.4.1
   ADP + Reduced thioredoxin -> DADP + H2O + Oxidized thioredoxin  (cytosol)
   Genes: WP_076488586.1 or WP_076489515.1

84. Deoxyadenylate kinase, EC 2.7.4.3
   ATP + DAMP <-> ADP + DADP  (cytosol)
   Genes: WP_076489722.1 or WP_076489797.1

85. Nucleoside-diphosphate kinase (ATP:dADP), EC 2.7.4.6
   ATP + DADP <-> ADP + DATP  (cytosol)
   Genes: WP_076488936.1 or WP_076489722.1

86. DATP amine hydrolysis (spontaneous)
   DATP + H+ + H2O -> DITP + Ammonium  (cytosol)
   Genes: none (spontaneous)

87. Nucleoside triphosphate pyrophosphorylase (ditp), EC 3.6.1.66
   DITP + H2O -> DIMP + H+ + Diphosphate  (cytosol)
   Genes: WP_076487568.1

88. 5'-nucleotidase (dIMP)
   DIMP + H2O -> Deoxyinosine + Phosphate  (cytosol)
   Genes: WP_076489552.1

89. Nucleoside triphosphate pyrophosphorylase (datp), EC 3.6.1.19
   DATP + H2O -> DAMP + H+ + Diphosphate  (cytosol)
   Genes: WP_083943653.1

90. 5'-nucleotidase (dAMP), EC 3.1.3.89
   DAMP + H2O -> Deoxyadenosine + Phosphate  (cytosol)
   Genes: WP_076487503.1 or WP_076489552.1

91. Deoxyadenosine deaminase, EC 3.5.4.4
   Deoxyadenosine + H+ + H2O -> Deoxyinosine + Ammonium  (cytosol)
   Genes: WP_076487405.1 or WP_076488079.1

92. Ribonucleoside-diphosphate reductase (GDP), EC 1.17.4.1
   GDP + Reduced thioredoxin -> DGDP + H2O + Oxidized thioredoxin  (cytosol)
   Genes: WP_076488586.1 or WP_076489515.1

93. Deoxyguanylate kinase (dGMP:ATP), EC 2.7.4.8
   ATP + DGMP <-> ADP + DGDP  (cytosol)
   Genes: WP_083943824.1

94. Nucleoside-diphosphate kinase (ATP:dGDP), EC 2.7.4.6
   ATP + DGDP <-> ADP + DGTP  (cytosol)
   Genes: WP_076488936.1 or WP_076489722.1

95. Nucleoside triphosphate pyrophosphorylase (dgtp), EC 3.6.1.19
   DGTP + H2O -> DGMP + H+ + Diphosphate  (cytosol)
   Genes: WP_076489214.1 or WP_083943653.1

96. 5'-nucleotidase (dGMP), EC 3.1.3.89
   DGMP + H2O -> Deoxyguanosine + Phosphate  (cytosol)
   Genes: WP_076487503.1 or WP_076489552.1

97. Ribonucleoside-diphosphate reductase (UDP), EC 1.17.4.1
   Reduced thioredoxin + UDP -> DUDP + H2O + Oxidized thioredoxin  (cytosol)
   Genes: WP_076488586.1 or WP_076489515.1

98. Ribonucleoside triphosphate reductase  ATP, EC 1.17.4.2
   ATP + Reduced thioredoxin -> DATP + H2O + Oxidized thioredoxin  (cytosol)
   Genes: WP_076487313.1

99. Ribonucleoside triphosphate reductase  GTP, EC 1.17.4.2
   GTP + Reduced thioredoxin -> DGTP + H2O + Oxidized thioredoxin  (cytosol)
   Genes: WP_076487313.1

100. DTMP kinase, EC 2.7.4.9
   ATP + DTMP <-> ADP + DTDP  (cytosol)
   Genes: WP_076487729.1

101. Nucleoside-diphosphate kinase (ATP:dTDP), EC 2.7.4.6
   ATP + DTDP <-> ADP + DTTP  (cytosol)
   Genes: WP_076488936.1 or WP_076489722.1

102. Nucleoside triphosphate pyrophosphorylase (dttp), EC 3.6.1.19
   DTTP + H2O -> DTMP + H+ + Diphosphate  (cytosol)
   Genes: WP_083943653.1

103. 5'-nucleotidase (dTMP), EC 3.1.3.89
   DTMP + H2O -> Phosphate + Thymidine  (cytosol)
   Genes: WP_076487503.1 or WP_076489552.1

104. Thymidine kinase (ATP:thymidine), EC 2.7.1.21
   ATP + Thymidine -> ADP + DTMP + H+  (cytosol)
   Genes: WP_076487729.1

Subsystem: Nucleotide Salvage Pathway